# Pentose phosphate pathway - Erwinia tasmaniensis
KEGG pathway eta00030
Organism: Erwinia tasmaniensis (Prokaryotes > Bacteria > Enterobacteria > Erwinia)
Genes are placed on KEGG's reference pathway by orthology. The organism may not use every step.
Class: Metabolism > Carbohydrate metabolism

Pentose phosphate pathway (Pentose phosphate cycle) (module M00004, complete in this genome):
Step 1: beta-D-Glucose 6-phosphate => D-Glucono-1,5-lactone 6-phosphate. beta-D-Glucose 6-phosphate + NADP+ <=> D-Glucono-1,5-lactone 6-phosphate + NADPH + H+ (R02736, EC 1.1.1.363, 1.1.1.49). Catalysed by glucose-6-phosphate 1-dehydrogenase: zwf (ETA_14980). Alternatively: beta-D-Glucose 6-phosphate + NAD+ <=> D-Glucono-1,5-lactone 6-phosphate + NADH + H+ (R10907, EC 1.1.1.363). Catalysed by glucose-6-phosphate 1-dehydrogenase: zwf.
Step 2: D-Glucono-1,5-lactone 6-phosphate => 6-Phospho-D-gluconate. D-Glucono-1,5-lactone 6-phosphate + H2O <=> 6-Phospho-D-gluconate (R02035, EC 3.1.1.31). Catalysed by 6-phosphogluconolactonase: pgl (ETA_22700).
Step 3: 6-Phospho-D-gluconate => D-Ribulose 5-phosphate. 6-Phospho-D-gluconate + NADP+ <=> D-Ribulose 5-phosphate + CO2 + NADPH + H+ (R01528, EC 1.1.1.44). Catalysed by 6-phosphogluconate dehydrogenase: gnd (ETA_13450). Alternatively: 6-Phospho-D-gluconate + NAD+ <=> D-Ribulose 5-phosphate + CO2 + NADH + H+ (R10221, EC 1.1.1.343). Catalysed by 6-phosphogluconate dehydrogenase: gnd.
Step 4: D-Ribulose 5-phosphate <=> D-Xylulose 5-phosphate (R01529, EC 5.1.3.1). Catalysed by ribulose-phosphate 3-epimerase: rpe (ETA_32020).
Step 5: From the product of step 3: D-Ribulose 5-phosphate <=> D-Ribose 5-phosphate. D-Ribose 5-phosphate <=> D-Ribulose 5-phosphate (R01056, EC 5.3.1.6). Catalysed by ribose 5-phosphate isomerase A: rpiA (ETA_28080).
Step 6: D-Ribose 5-phosphate + D-Xylulose 5-phosphate <=> Sedoheptulose 7-phosphate + D-Glyceraldehyde 3-phosphate. Sedoheptulose 7-phosphate + D-Glyceraldehyde 3-phosphate <=> D-Ribose 5-phosphate + D-Xylulose 5-phosphate (R01641, EC 2.2.1.1). Catalysed by transketolase: tktB (ETA_10830), tktA (ETA_28160).
Step 7: Sedoheptulose 7-phosphate + D-Glyceraldehyde 3-phosphate <=> D-Erythrose 4-phosphate + D-Fructose 6-phosphate (R08575, EC 2.2.1.2). Catalysed by transaldolase: talB (ETA_07020), talA (ETA_10840).
Step 8: D-Erythrose 4-phosphate + D-Xylulose 5-phosphate <=> D-Fructose 6-phosphate + D-Glyceraldehyde 3-phosphate. D-Fructose 6-phosphate + D-Glyceraldehyde 3-phosphate <=> D-Erythrose 4-phosphate + D-Xylulose 5-phosphate (R01067, EC 2.2.1.1). Catalysed by transketolase: tktB, tktA.
Step 9: D-Fructose 6-phosphate <=> alpha-D-Glucose 6-phosphate. alpha-D-Glucose 6-phosphate <=> D-Fructose 6-phosphate (R13199, EC 5.3.1.9). Catalysed by glucose-6-phosphate isomerase: pgi (ETA_31110).
Step 10: alpha-D-Glucose 6-phosphate <=> beta-D-Glucose 6-phosphate (R02739, EC 5.3.1.9). Catalysed by glucose-6-phosphate isomerase: pgi.

Formaldehyde assimilation, ribulose monophosphate pathway (module M00345, partly present):
Step 1: D-Ribulose 5-phosphate + Formaldehyde <=> D-arabino-Hex-3-ulose 6-phosphate. Reaction R05338. No gene is listed for this step.
Step 2: D-arabino-Hex-3-ulose 6-phosphate <=> D-Fructose 6-phosphate. Reaction R05339. No gene is listed for this step.
Step 3: D-Fructose 6-phosphate => D-Fructose 1,6-bisphosphate. ATP + D-Fructose 6-phosphate <=> ADP + D-Fructose 1,6-bisphosphate (R00756, EC 2.7.1.11). Catalysed by 6-phosphofructokinase 1: pfkA (ETA_00980).
Step 4: D-Fructose 1,6-bisphosphate <=> D-Glyceraldehyde 3-phosphate. D-Fructose 1,6-bisphosphate <=> Glycerone phosphate + D-Glyceraldehyde 3-phosphate (R01068, EC 4.1.2.13). Catalysed by fructose-bisphosphate aldolase, class II: fba (ETA_28130).

Further reactions:
2-Dehydro-3-deoxy-6-phospho-D-gluconate <=> D-Glyceraldehyde 3-phosphate + Pyruvate (R05605, EC 4.1.2.14). Catalysed by 2-dehydro-3-deoxyphosphogluconate aldolase / (4S)-4-hydroxy-2-oxoglutarate aldolase: eda (ETA_12440).
D-Ribose 5-phosphate <=> 5-Phospho-alpha-D-ribose 1-diphosphate. ATP + D-Ribose 5-phosphate <=> AMP + 5-Phospho-alpha-D-ribose 1-diphosphate (R01049, EC 2.7.6.1). Catalysed by ribose-phosphate pyrophosphokinase: prs (ETA_18830).
2-Dehydro-3-deoxy-D-gluconate => 2-Dehydro-3-deoxy-6-phospho-D-gluconate. ATP + 2-Dehydro-3-deoxy-D-gluconate <=> ADP + 2-Dehydro-3-deoxy-6-phospho-D-gluconate (R01541, EC 2.7.1.45). Catalysed by 2-dehydro-3-deoxygluconokinase: kdgK (ETA_12450), ETA_34390.
D-Fructose 1,6-bisphosphate => D-Fructose 6-phosphate. D-Fructose 1,6-bisphosphate + H2O <=> D-Fructose 6-phosphate + Orthophosphate (R00762, EC 3.1.3.11). Catalysed by fructose-1,6-bisphosphatase II: glpX (ETA_01120); fructose-1,6-bisphosphatase I: fbp (ETA_29370).
alpha-D-Glucose 6-phosphate <=> beta-D-Fructose 6-phosphate (R02740, EC 5.3.1.9). Catalysed by glucose-6-phosphate isomerase: pgi.
D-Gluconic acid => 6-Phospho-D-gluconate. ATP + D-Gluconic acid <=> ADP + 6-Phospho-D-gluconate (R01737, EC 2.7.1.12). Catalysed by gluconokinase: gntK (ETA_32520).
D-Gluconic acid <=> 2-Keto-D-gluconic acid. D-Gluconic acid + NADP+ <=> 2-Keto-D-gluconic acid + NADPH + H+ (R01739, EC 1.1.1.215). Catalysed by glyoxylate/hydroxypyruvate/2-ketogluconate reductase: tkrA (ETA_34410).
D-Gluconic acid => 2-Keto-D-gluconic acid. D-Gluconic acid + FAD <=> 2-Keto-D-gluconic acid + FADH2 (R01741, EC 1.1.99.3). Catalysed by gluconate 2-dehydrogenase alpha chain: ETA_30600; gluconate 2-dehydrogenase gamma chain: ETA_30610; gluconate 2-dehydrogenase (acceptor) , cytochrome c subunit: ETA_30590.
D-Glucono-1,5-lactone => D-Gluconic acid. D-Glucono-1,5-lactone + H2O <=> D-Gluconic acid (R01519, EC 3.1.1.17). Catalysed by gluconolactonase: ETA_33580.
D-Ribose <=> D-Ribose 5-phosphate. ATP + D-Ribose <=> ADP + D-Ribose 5-phosphate (R01051, EC 2.7.1.15). Catalysed by ribokinase: rbsK (ETA_00170).
alpha-D-Ribose 1-phosphate <=> D-Ribose 5-phosphate (R01057, EC 5.4.2.2, 5.4.2.7). Catalysed by phosphoglucomutase: pgm (ETA_23210); phosphopentomutase: deoB (ETA_06680).
beta-D-Glucose <=> D-Glucono-1,5-lactone. beta-D-Glucose + NAD+ <=> D-Glucono-1,5-lactone + NADH + H+ (R01520, EC 1.1.1.47). Catalysed by glucose 1-dehydrogenase: gdh (ETA_30410).
beta-D-Glucose <=> D-Glucono-1,5-lactone. beta-D-Glucose + NADP+ <=> D-Glucono-1,5-lactone + NADPH + H+ (R01521, EC 1.1.1.47). Catalysed by glucose 1-dehydrogenase: gdh.
2-Deoxy-D-ribose 1-phosphate <=> 2-Deoxy-D-ribose 5-phosphate (R02749, EC 5.4.2.7). Catalysed by phosphopentomutase: deoB.
2-Deoxy-D-ribose 5-phosphate <=> D-Glyceraldehyde 3-phosphate. 2-Deoxy-D-ribose 5-phosphate <=> D-Glyceraldehyde 3-phosphate + Acetaldehyde (R01066, EC 4.1.2.4). Catalysed by deoxyribose-phosphate aldolase: deoC2 (ETA_06660).
Deoxyribose <=> 2-Deoxy-D-ribose 5-phosphate. 2-Deoxy-D-ribose 5-phosphate + ADP <=> Deoxyribose + ATP (R02750, EC 2.7.1.15). Catalysed by ribokinase: rbsK.
D-Glucose => D-Glucono-1,5-lactone. D-Glucose + Ubiquinone <=> D-Glucono-1,5-lactone + Ubiquinol (R06620, EC 1.1.5.2). Catalysed by quinoprotein glucose dehydrogenase: gcd (ETA_23850).

Modules complete in this genome:
Pentose phosphate pathway (Pentose phosphate cycle) (M00004)
PRPP biosynthesis, ribose-5P => PRPP (M00005)
Pentose phosphate pathway, oxidative phase, glucose-6P => ribulose-5P (M00006)
Pentose phosphate pathway, non-oxidative phase, fructose-6P => ribose-5P (M00007)
